Organism: Botrytis cinerea B05.10. Proteins placed by automatic annotation (unreviewed entries).

Sub-pathway: (S)-allantoin from urate
Step 1 of 3: factor independent urate hydroxylase (EC 1.7.3.3). Genes: BCIN_03g06830 (A0A384JCX7)
  urate + O2 + H2O = 5-hydroxyisourate + H2O2 [RHEA:21368]

Pathway: urate degradation (purine metabolism) in Botrytis cinerea B05.10.
